A KEGG organism pathway
Organism: Methylosinus sporium (Prokaryotes > Bacteria > Alphaproteobacteria > Methylosinus)
Genes are placed on KEGG's reference pathway by orthology. The organism may not use every step.
Only part of this genome's gene assignments is listed here.

[Genes]
  petA (MSP5_001477): ubiquinol-cytochrome c reductase iron-sulfur subunit [K00411; EC 7.1.1.8]
  MSP5_002948: type III PLP-dependent enzyme [K01581; EC 4.1.1.17]

The pathway described above: Efferocytosis - Methylosinus sporium
KEGG pathway mspr04148
Class: Cellular Processes > Transport and catabolism
